Organism: Hymenobacter sedentarius. Proteins placed by automatic annotation (unreviewed entries).

Sub-pathway: L-tryptophan from chorismate
Step 2 of 5: anthranilate phosphoribosyltransferase (EC 2.4.2.18). Genes: trpD (AUC43_15845, A0A0U4AE46)
  N-(5-phospho-beta-D-ribosyl)anthranilate + diphosphate = 5-phospho-alpha-D-ribose 1-diphosphate + anthranilate [RHEA:11768]
Step 3 of 5: phosphoribosylanthranilate isomerase (EC 5.3.1.24). Genes: trpF (AUC43_15835, A0A0U4BUV6)
  N-(5-phospho-beta-D-ribosyl)anthranilate = 1-(2-carboxyphenylamino)-1-deoxy-D-ribulose 5-phosphate [RHEA:21540]
Step 4 of 5: indole-3-glycerol-phosphate synthase (EC 4.1.1.48). Genes: AUC43_15840 (A0A0U4BIP0)
  1-(2-carboxyphenylamino)-1-deoxy-D-ribulose 5-phosphate + H(+) = (1S,2R)-1-C-(indol-3-yl)glycerol 3-phosphate + CO2 + H2O [RHEA:23476]
Step 5 of 5: tryptophan synthase (EC 4.2.1.20). Genes: trpB (AUC43_15830, A0A0U4BRV5), trpA (AUC43_15825, A0A0U4CE36)
  (1S,2R)-1-C-(indol-3-yl)glycerol 3-phosphate + L-serine = D-glyceraldehyde 3-phosphate + L-tryptophan + H2O [RHEA:10532]

Pathway: L-tryptophan biosynthesis (amino-acid biosynthesis) in Hymenobacter sedentarius.
